Phenylalanine metabolism - Pusillimonas sp. T7-7
KEGG pathway put00360
Organism: Pusillimonas sp. T7-7 (Prokaryotes > Bacteria > Betaproteobacteria > Pusillimonas)
Derived from the reference map by orthology, which does not show that the pathway is active here.
Only part of this genome's gene assignments is listed here.
Class: Metabolism > Amino acid metabolism

Phenylacetate degradation, phenylaxetate => acetyl-CoA/succinyl-CoA (module M00878, partly present)
1) Phenylacetic acid => Phenylacetyl-CoA. ATP + Phenylacetic acid + CoA <=> AMP + Diphosphate + Phenylacetyl-CoA (R02539, EC 6.2.1.30). Catalysed by phenylacetate-CoA ligase: PT7_1456.
2) Phenylacetyl-CoA => 2-(1,2-Epoxy-1,2-dihydrophenyl)acetyl-CoA. Phenylacetyl-CoA + Oxygen + NADPH + H+ <=> 2-(1,2-Epoxy-1,2-dihydrophenyl)acetyl-CoA + H2O + NADP+ (R09838, EC 1.14.13.149). Catalysed by ring-1,2-phenylacetyl-CoA epoxidase subunit PaaA: PT7_1464; ring-1,2-phenylacetyl-CoA epoxidase subunit PaaB: PT7_1463; ring-1,2-phenylacetyl-CoA epoxidase subunit PaaC: PT7_1462; ring-1,2-phenylacetyl-CoA epoxidase subunit PaaD: PT7_1461; ring-1,2-phenylacetyl-CoA epoxidase subunit PaaE: PT7_1460.
3) 2-(1,2-Epoxy-1,2-dihydrophenyl)acetyl-CoA <=> 2-Oxepin-2(3H)-ylideneacetyl-CoA (R09837, EC 5.3.3.18). Catalysed by 2-(1,2-epoxy-1,2-dihydrophenyl)acetyl-CoA isomerase: PT7_1458.
4) 2-Oxepin-2(3H)-ylideneacetyl-CoA => 3-Oxo-5,6-dehydrosuberyl-CoA semialdehyde. Reaction R09836.
5) 3-Oxo-5,6-dehydrosuberyl-CoA semialdehyde => 3-Oxo-5,6-dehydrosuberyl-CoA. Reaction R09820.
6) 3-Oxo-5,6-dehydrosuberyl-CoA => 5-Carboxy-2-pentenoyl-CoA. 3-Oxo-5,6-dehydrosuberyl-CoA + CoA <=> 5-Carboxy-2-pentenoyl-CoA + Acetyl-CoA (R09839, EC 2.3.1.223). Catalysed by 2-(1,2-epoxy-1,2-dihydrophenyl)acetyl-CoA isomerase: PT7_1458.
7) 5-Carboxy-2-pentenoyl-CoA => (3S)-3-Hydroxyadipyl-CoA. 5-Carboxy-2-pentenoyl-CoA + H2O <=> (3S)-3-Hydroxyadipyl-CoA (R06942, EC 4.2.1.17). Catalysed by enoyl-CoA hydratase: PT7_2442.
8) (3S)-3-Hydroxyadipyl-CoA => 3-Oxoadipyl-CoA. (3S)-3-Hydroxyadipyl-CoA + NAD+ <=> 3-Oxoadipyl-CoA + NADH + H+ (R06941, EC 1.1.1.157). Catalysed by 3-hydroxybutyryl-CoA dehydrogenase: PT7_0417, PT7_2424.
9) 3-Oxoadipyl-CoA => Succinyl-CoA. Reaction R00829.

Further reactions
* trans-Cinnamate => cis-3-(3-Carboxyethenyl)-3,5-cyclohexadiene-1,2-diol. trans-Cinnamate + Oxygen + NADH + H+ <=> cis-3-(3-Carboxyethenyl)-3,5-cyclohexadiene-1,2-diol + NAD+ (R06783, EC 1.14.12.19). Catalysed by 3-phenylpropionate/trans-cinnamate dioxygenase ferredoxin reductase component: PT7_1608.
* trans-3-Hydroxycinnamate => trans-2,3-Dihydroxycinnamate. trans-3-Hydroxycinnamate + Oxygen + NADH + H+ <=> trans-2,3-Dihydroxycinnamate + H2O + NAD+ (R06787, EC 1.14.13.127). Catalysed by 3-(3-hydroxy-phenyl)propionate hydroxylase: PT7_2127.
* 4-Hydroxy-2-oxopentanoate => Acetaldehyde. Acetaldehyde + Pyruvate <=> 4-Hydroxy-2-oxopentanoate (R00750, EC 4.1.3.39). Catalysed by 4-hydroxy 2-oxovalerate aldolase: PT7_2460.
* Acetaldehyde <=> Acetyl-CoA. Acetaldehyde + CoA + NAD+ <=> Acetyl-CoA + NADH + H+ (R00228, EC 1.2.1.10). Catalysed by acetaldehyde dehydrogenase: PT7_2461.
* 3-(3-Hydroxyphenyl)propanoic acid => 3-(2,3-Dihydroxyphenyl)propanoate. 3-(3-Hydroxyphenyl)propanoic acid + Oxygen + NADH + H+ <=> 3-(2,3-Dihydroxyphenyl)propanoate + H2O + NAD+ (R06786, EC 1.14.13.127). Catalysed by 3-(3-hydroxy-phenyl)propionate hydroxylase: PT7_2127.
* Phenylpropanoate => cis-3-(Carboxy-ethyl)-3,5-cyclo-hexadiene-1,2-diol. Phenylpropanoate + Oxygen + NADH + H+ <=> cis-3-(Carboxy-ethyl)-3,5-cyclo-hexadiene-1,2-diol + NAD+ (R06782, EC 1.14.12.19). Catalysed by 3-phenylpropionate/trans-cinnamate dioxygenase ferredoxin reductase component: PT7_1608.
* Phenylacetyl-CoA => Phenylacetic acid. Phenylacetyl-CoA + H2O <=> Phenylacetic acid + CoA (R09840, EC 3.1.2.-). Catalysed by acyl-CoA thioesterase: PT7_1457.
* Phenylpyruvate <=> L-Phenylalanine. L-Phenylalanine + 2-Oxoglutarate <=> Phenylpyruvate + L-Glutamate (R00694, EC 2.6.1.57). Catalysed by aromatic-amino-acid transaminase: PT7_0737.
* Phenylpyruvate => 2-Hydroxyphenylacetate. Phenylpyruvate + Oxygen <=> 2-Hydroxyphenylacetate + CO2 (R01372, EC 1.13.11.27). Catalysed by 4-hydroxyphenylpyruvate dioxygenase: PT7_3692.
* D-Phenylalanine <=> Phenylpyruvate. D-Phenylalanine + 2-Oxoglutarate <=> Phenylpyruvate + D-Glutamate (R01582, EC 2.6.1.21). Catalysed by D-alanine transaminase: PT7_3258.
* 2-Phenylacetamide => Phenylacetic acid. 2-Phenylacetamide + H2O <=> Phenylacetic acid + Ammonia (R02540, EC 3.5.1.4). Catalysed by amidase: PT7_2814.
